One subsystem of 2079482.3 (emmamglass/ProbioticsAndWomensHealth), a genome-scale metabolic model of Corynebacterium neomassiliense: 5 reactions and 6 genes.
The model file names no subsystems; reactions are grouped by the subsystem or pathway that their identifiers have in BiGG, VMH, KEGG or MetaCyc, so a group may be only a fragment of its pathway.
The model names genes by KEGG entries, such as gsu:GSU2628. These are probably homologs, not this organism's own genes.

reaction | equation | compartment | EC | gene rule | PMID
Pimelyl-[Acyl-Carrier Protein] Methyl Ester Hydrolase | O-[S-(6-methoxycarbonylhexanoyl)pantetheine-4'-phosphoryl]-L-serine(1-) residue + H2O <=> 7-Hydroxy-7-oxoheptanoyl-[acyl-carrier protein] + Methanol | cytosol | 3.1.1.85 | gsu:GSU2628 | -
Biotin:CoA ligase (AMP-forming) | BIOT + ATP => Biotinyl-5-AMP + PPi | cytosol | 6.2.1.11, 6.3.4.10, 6.3.4.11 | cva:CVAR_2203 | -
Biotinyl-5'-AMP:apo-[carboxylase] ligase (AMP-forming) | Apo-[carboxylase] + Biotinyl-5-AMP <=> Holo-[carboxylase] + AMP + 2 H+ | cytosol | 6.3.4.10, 6.3.4.11, 6.3.4.15 | cva:CVAR_2203 | -
7,8-Diaminononanoate:carbon-dioxide cyclo-ligase | 7-8-Diaminononanoate + ATP + CO2 => Dethiobiotin + ADP + Phosphate + 3 H+ | cytosol | 6.3.3.3 | sgl:SG1466 | -
S-Adenosyl-L-Methionine:Malonyl-Coa O-Methyltransferase | S-Adenosyl-L-methionine + Malonyl-CoA <=> Malonyl-CoA methyl ester + S-Adenosyl-homocysteine | cytosol | 2.1.1.197 | lpy:FIV34_03475 or eho:A9798_04615 or pfc:PflA506_4916 | -

Genes: gsu:GSU2628, cva:CVAR_2203, sgl:SG1466, lpy:FIV34_03475, eho:A9798_04615, pfc:PflA506_4916

Subsystem: Biotin metabolism